Organism: Glycine max
Source: PlantRegMap
Method: promoter scan with the factor's binding motif, no further support

Genes with the motif in their promoter (1150):
Glyma.01G004500 Glyma.01G012000 Glyma.01G012900 Glyma.01G020100 Glyma.01G021000 Glyma.01G043900 Glyma.01G044900 Glyma.01G046200 Glyma.01G051100 Glyma.01G055400 Glyma.01G074900 Glyma.01G077800 Glyma.01G080600 Glyma.01G084400 Glyma.01G090100 Glyma.01G102600 Glyma.01G103200 Glyma.01G105200 Glyma.01G106800 Glyma.01G108700 Glyma.01G114700 Glyma.01G124400 Glyma.01G126000 Glyma.01G127800 Glyma.01G128300
Glyma.01G129800 Glyma.01G136800 Glyma.01G152600 Glyma.01G153500 Glyma.01G174300 Glyma.01G184900 Glyma.01G197800 Glyma.01G204300 Glyma.01G206600 Glyma.01G207200 Glyma.01G208300 Glyma.01G211600 Glyma.01G215000 Glyma.01G217100 Glyma.01G220300 Glyma.01G223300 Glyma.01G224100 Glyma.01G229300 Glyma.01G236600 Glyma.02G002900 Glyma.02G003100 Glyma.02G009700 Glyma.02G016500 Glyma.02G018400 Glyma.02G019400
Glyma.02G025600 Glyma.02G034000 Glyma.02G034100 Glyma.02G041800 Glyma.02G047400 Glyma.02G049300 Glyma.02G053200 Glyma.02G053300 Glyma.02G062300 Glyma.02G067300 Glyma.02G077500 Glyma.02G081400 Glyma.02G083600 Glyma.02G084000 Glyma.02G085700 Glyma.02G087500 Glyma.02G089900 Glyma.02G090300 Glyma.02G098900 Glyma.02G103800 Glyma.02G114300 Glyma.02G116900 Glyma.02G117100 Glyma.02G118500 Glyma.02G120500
Glyma.02G127200 Glyma.02G134200 Glyma.02G135000 Glyma.02G140800 Glyma.02G142200 Glyma.02G147500 Glyma.02G155000 Glyma.02G165100 Glyma.02G166900 Glyma.02G167100 Glyma.02G178500 Glyma.02G180200 Glyma.02G187500 Glyma.02G201800 Glyma.02G204700 Glyma.02G215600 Glyma.02G218800 Glyma.02G219600 Glyma.02G222400 Glyma.02G222700 Glyma.02G223900 Glyma.02G231700 Glyma.02G247300 Glyma.02G247900 Glyma.02G251500
Glyma.02G255200 Glyma.02G256700 Glyma.02G263600 Glyma.02G263700 Glyma.02G263900 Glyma.02G268300 Glyma.02G271000 Glyma.02G274000 Glyma.02G281900 Glyma.02G285000 Glyma.02G294300 Glyma.02G294800 Glyma.02G297500 Glyma.02G303700 Glyma.02G306900 Glyma.02G311700 Glyma.02G311900 Glyma.03G001300 Glyma.03G003600 Glyma.03G004500 Glyma.03G009000 Glyma.03G009300 Glyma.03G015300 Glyma.03G016300 Glyma.03G017600
Glyma.03G022500 Glyma.03G028500 Glyma.03G035300 Glyma.03G044600 Glyma.03G045500 Glyma.03G046200 Glyma.03G050200 Glyma.03G054500 Glyma.03G060900 Glyma.03G066700 Glyma.03G080800 Glyma.03G084000 Glyma.03G091900 Glyma.03G094200 Glyma.03G098800 Glyma.03G101800 Glyma.03G108200 Glyma.03G109500 Glyma.03G110700 Glyma.03G119800 Glyma.03G129100 Glyma.03G129400 Glyma.03G129500 Glyma.03G140600 Glyma.03G144900
Glyma.03G148600 Glyma.03G152700 Glyma.03G155100 Glyma.03G173000 Glyma.03G173200 Glyma.03G178500 Glyma.03G180200 Glyma.03G180700 Glyma.03G184800 Glyma.03G190000 Glyma.03G195100 Glyma.03G195200 Glyma.03G198000 Glyma.03G209000 Glyma.03G214600 Glyma.03G216700 Glyma.03G220600 Glyma.03G222700 Glyma.03G225400 Glyma.03G226700 Glyma.03G233500 Glyma.03G237700 Glyma.03G241500 Glyma.03G249300 Glyma.03G252800
Glyma.03G262500 Glyma.04G005700 Glyma.04G008600 Glyma.04G016400 Glyma.04G018400 Glyma.04G020900 Glyma.04G027000 Glyma.04G027900 Glyma.04G060100 Glyma.04G063600 Glyma.04G071700 Glyma.04G072200 Glyma.04G075000 Glyma.04G075100 Glyma.04G076700 Glyma.04G083100 Glyma.04G092500 Glyma.04G097400 Glyma.04G103500 Glyma.04G104700 Glyma.04G107800 Glyma.04G108500 Glyma.04G109700 Glyma.04G110000 Glyma.04G118200
Glyma.04G121200 Glyma.04G132300 Glyma.04G147200 Glyma.04G154500 Glyma.04G164200 Glyma.04G169700 Glyma.04G170300 Glyma.04G171900 Glyma.04G181000 Glyma.04G181600 Glyma.04G181900 Glyma.04G184500 Glyma.04G192500 Glyma.04G198200 Glyma.04G206900 Glyma.04G209900 Glyma.04G212400 Glyma.04G213100 Glyma.04G221100 Glyma.04G226000 Glyma.04G230600 Glyma.04G232200 Glyma.04G238300 Glyma.04G245700 Glyma.04G246100
Glyma.04G248200 Glyma.04G251400 Glyma.04G255500 Glyma.05G021100 Glyma.05G027300 Glyma.05G035700 Glyma.05G037100 Glyma.05G043600 Glyma.05G049600 Glyma.05G056900 Glyma.05G059100 Glyma.05G063300 Glyma.05G065800 Glyma.05G078900 Glyma.05G089500 Glyma.05G095600 Glyma.05G097300 Glyma.05G100400 Glyma.05G102600 Glyma.05G115800 Glyma.05G118500 Glyma.05G121200 Glyma.05G121400 Glyma.05G121600 Glyma.05G137400
Glyma.05G139800 Glyma.05G144800 Glyma.05G146700 Glyma.05G147500 Glyma.05G149200 Glyma.05G150900 Glyma.05G151400 Glyma.05G155600 Glyma.05G159500 Glyma.05G162700 Glyma.05G162900 Glyma.05G167400 Glyma.05G182600 Glyma.05G188500 Glyma.05G192200 Glyma.05G201600 Glyma.05G201900 Glyma.05G203500 Glyma.05G211400 Glyma.05G219200 Glyma.05G231200 Glyma.05G234200 Glyma.05G236900 Glyma.05G242700 Glyma.05G243600
Glyma.05G246300 Glyma.05G248000 Glyma.06G012200 Glyma.06G013300 Glyma.06G021100 Glyma.06G026100 Glyma.06G027000 Glyma.06G028700 Glyma.06G043000 Glyma.06G047300 Glyma.06G049800 Glyma.06G062000 Glyma.06G073000 Glyma.06G073300 Glyma.06G073400 Glyma.06G075100 Glyma.06G076900 Glyma.06G078000 Glyma.06G079800 Glyma.06G089800 Glyma.06G090600 Glyma.06G101200 Glyma.06G111300 Glyma.06G117900 Glyma.06G124900
Glyma.06G128300 Glyma.06G128400 Glyma.06G130000 Glyma.06G132700 Glyma.06G137800 Glyma.06G141400 Glyma.06G141700 Glyma.06G155000 Glyma.06G155300 Glyma.06G156100 Glyma.06G157400 Glyma.06G158500 Glyma.06G161400 Glyma.06G162900 Glyma.06G165700 Glyma.06G174800 Glyma.06G180500 Glyma.06G186300 Glyma.06G191300 Glyma.06G196900 Glyma.06G197700 Glyma.06G205100 Glyma.06G210400 Glyma.06G221000 Glyma.06G224700
Glyma.06G225200 Glyma.06G225300 Glyma.06G227900 Glyma.06G228100 Glyma.06G231600 Glyma.06G232300 Glyma.06G236100 Glyma.06G239000 Glyma.06G245100 Glyma.06G255200 Glyma.06G260800 Glyma.06G267000 Glyma.06G267200 Glyma.06G267400 Glyma.06G302700 Glyma.06G302800 Glyma.06G303400 Glyma.06G304900 Glyma.06G318600 Glyma.06G323700 Glyma.06G325200 Glyma.06G325300 Glyma.07G006200 Glyma.07G006900 Glyma.07G007600
Glyma.07G008300 Glyma.07G008400 Glyma.07G015500 Glyma.07G020300 Glyma.07G027600 Glyma.07G037900 Glyma.07G038600 Glyma.07G047700 Glyma.07G060600 Glyma.07G070700 Glyma.07G080800 Glyma.07G081200 Glyma.07G082600 Glyma.07G086400 Glyma.07G092600 Glyma.07G093400 Glyma.07G094500 Glyma.07G096400 Glyma.07G100500 Glyma.07G113300 Glyma.07G146900 Glyma.07G147600 Glyma.07G148300 Glyma.07G152000 Glyma.07G154900
Glyma.07G158800 Glyma.07G169200 Glyma.07G170000 Glyma.07G172400 Glyma.07G174100 Glyma.07G174800 Glyma.07G180500 Glyma.07G182600 Glyma.07G182700 Glyma.07G183100 Glyma.07G195200 Glyma.07G198800 Glyma.07G217900 Glyma.07G222400 Glyma.07G222800 Glyma.07G224300 Glyma.07G224700 Glyma.07G225200 Glyma.07G229200 Glyma.07G230900 Glyma.07G237500 Glyma.07G240500 Glyma.07G241100 Glyma.07G256600 Glyma.07G258500
Glyma.07G270300 Glyma.08G008600 Glyma.08G025500 Glyma.08G027000 Glyma.08G035600 Glyma.08G039900 Glyma.08G041500 Glyma.08G052900 Glyma.08G056600 Glyma.08G060000 Glyma.08G062800 Glyma.08G062900 Glyma.08G066900 Glyma.08G068300 Glyma.08G072500 Glyma.08G076100 Glyma.08G077500 Glyma.08G088800 Glyma.08G093200 Glyma.08G103100 Glyma.08G104600 Glyma.08G105800 Glyma.08G106000 Glyma.08G106900 Glyma.08G107700
Glyma.08G119700 Glyma.08G122300 Glyma.08G126200 Glyma.08G132300 Glyma.08G135900 Glyma.08G139800 Glyma.08G141900 Glyma.08G144200 Glyma.08G150000 Glyma.08G152900 Glyma.08G153500 Glyma.08G156100 Glyma.08G165700 Glyma.08G167300 Glyma.08G173900 Glyma.08G175500 Glyma.08G179800 Glyma.08G183300 Glyma.08G194700 Glyma.08G194900 Glyma.08G209600 Glyma.08G213200 Glyma.08G226800 Glyma.08G230100 Glyma.08G234600
Glyma.08G245400 Glyma.08G249200 Glyma.08G250500 Glyma.08G272000 Glyma.08G274600 Glyma.08G276900 Glyma.08G277000 Glyma.08G278200 Glyma.08G278300 Glyma.08G284300 Glyma.08G286300 Glyma.08G287300 Glyma.08G291200 Glyma.08G291500 Glyma.08G296400 Glyma.08G318100 Glyma.08G327500 Glyma.08G330300 Glyma.08G333000 Glyma.08G337900 Glyma.08G344200 Glyma.08G351400 Glyma.08G356500 Glyma.08G359400 Glyma.08G364100
Glyma.09G007600 Glyma.09G009200 Glyma.09G013000 Glyma.09G020500 Glyma.09G025000 Glyma.09G036400 Glyma.09G040300 Glyma.09G050800 Glyma.09G056200 Glyma.09G061200 Glyma.09G067600 Glyma.09G069100 Glyma.09G073100 Glyma.09G079100 Glyma.09G085800 Glyma.09G098100 Glyma.09G107500 Glyma.09G111200 Glyma.09G121600 Glyma.09G122100 Glyma.09G126500 Glyma.09G130900 Glyma.09G131100 Glyma.09G135500 Glyma.09G145000
Glyma.09G152900 Glyma.09G153000 Glyma.09G155300 Glyma.09G156400 Glyma.09G156600 Glyma.09G163100 Glyma.09G166300 Glyma.09G168200 Glyma.09G168800 Glyma.09G168900 Glyma.09G178100 Glyma.09G183000 Glyma.09G183400 Glyma.09G186100 Glyma.09G192300 Glyma.09G194200 Glyma.09G194300 Glyma.09G195100 Glyma.09G205500 Glyma.09G211900 Glyma.09G212400 Glyma.09G236500 Glyma.09G240500 Glyma.09G241600 Glyma.09G241700
Glyma.09G246800 Glyma.09G250900 Glyma.09G254100 Glyma.09G262400 Glyma.09G262600 Glyma.09G265000 Glyma.09G267400 Glyma.09G268400 Glyma.09G269000 Glyma.09G271700 Glyma.09G276800 Glyma.09G277100 Glyma.09G277200 Glyma.09G283600 Glyma.09G285700 Glyma.10G001800 Glyma.10G002600 Glyma.10G006100 Glyma.10G006900 Glyma.10G010300 Glyma.10G012800 Glyma.10G017100 Glyma.10G021700 Glyma.10G023200 Glyma.10G024400
Glyma.10G024500 Glyma.10G033400 Glyma.10G037200 Glyma.10G040500 Glyma.10G040700 Glyma.10G042800 Glyma.10G044800 Glyma.10G053900 Glyma.10G059000 Glyma.10G061000 Glyma.10G065000 Glyma.10G068700 Glyma.10G069300 Glyma.10G070700 Glyma.10G079200 Glyma.10G079300 Glyma.10G083600 Glyma.10G088000 Glyma.10G088800 Glyma.10G093300 Glyma.10G095800 Glyma.10G096000 Glyma.10G107400 Glyma.10G108800 Glyma.10G112000
Glyma.10G124600 Glyma.10G134500 Glyma.10G141100 Glyma.10G142400 Glyma.10G146300 Glyma.10G156600 Glyma.10G158100 Glyma.10G158400 Glyma.10G161300 Glyma.10G165300 Glyma.10G174100 Glyma.10G175900 Glyma.10G179400 Glyma.10G180400 Glyma.10G186200 Glyma.10G188800 Glyma.10G189600 Glyma.10G191300 Glyma.10G193300 Glyma.10G196000 Glyma.10G198800 Glyma.10G209700 Glyma.10G213100 Glyma.10G216500 Glyma.10G220000
Glyma.10G220100 Glyma.10G225100 Glyma.10G225500 Glyma.10G234400 Glyma.10G237700 Glyma.10G250500 Glyma.10G251300 Glyma.10G258400 Glyma.10G264700 Glyma.10G272000 Glyma.10G273800 Glyma.10G279800 Glyma.10G284200 Glyma.10G284400 Glyma.10G295100 Glyma.11G001800 Glyma.11G004800 Glyma.11G010800 Glyma.11G012800 Glyma.11G014600 Glyma.11G015400 Glyma.11G015500 Glyma.11G019800 Glyma.11G026500 Glyma.11G031000
Glyma.11G035300 Glyma.11G036000 Glyma.11G036700 Glyma.11G041200 Glyma.11G045600 Glyma.11G047500 Glyma.11G048700 Glyma.11G050900 Glyma.11G057300 Glyma.11G063200 Glyma.11G063500 Glyma.11G072600 Glyma.11G075600 Glyma.11G088200 Glyma.11G088600 Glyma.11G112100 Glyma.11G117600 Glyma.11G121400 Glyma.11G129700 Glyma.11G129800 Glyma.11G133200 Glyma.11G137500 Glyma.11G141800 Glyma.11G149900 Glyma.11G152300
Glyma.11G153200 Glyma.11G155300 Glyma.11G157900 Glyma.11G177500 Glyma.11G181400 Glyma.11G182000 Glyma.11G211400 Glyma.11G221300 Glyma.11G222000 Glyma.11G223600 Glyma.11G229100 Glyma.11G232700 Glyma.11G234600 Glyma.11G242700 Glyma.11G245200 Glyma.11G248400 Glyma.12G005200 Glyma.12G015400 Glyma.12G018700 Glyma.12G019400 Glyma.12G022800 Glyma.12G022900 Glyma.12G023300 Glyma.12G027000 Glyma.12G036700
Glyma.12G037800 Glyma.12G045100 Glyma.12G048700 Glyma.12G054100 Glyma.12G054500 Glyma.12G065200 Glyma.12G073300 Glyma.12G079000 Glyma.12G079400 Glyma.12G084900 Glyma.12G087100 Glyma.12G091600 Glyma.12G093900 Glyma.12G101500 Glyma.12G108000 Glyma.12G112200 Glyma.12G113100 Glyma.12G113400 Glyma.12G118700 Glyma.12G118900 Glyma.12G124300 Glyma.12G126000 Glyma.12G128700 Glyma.12G132600 Glyma.12G135500
Glyma.12G136900 Glyma.12G141000 Glyma.12G145700 Glyma.12G145900 Glyma.12G151500 Glyma.12G165700 Glyma.12G173100 Glyma.12G185300 Glyma.12G188000 Glyma.12G188700 Glyma.12G195400 Glyma.12G202200 Glyma.12G206500 Glyma.12G215100 Glyma.12G219800 Glyma.12G223500 Glyma.12G227700 Glyma.12G229100 Glyma.12G229400 Glyma.12G230600 Glyma.12G230800 Glyma.12G237400 Glyma.12G238300 Glyma.12G241800 Glyma.13G002200
Glyma.13G010300 Glyma.13G028100 Glyma.13G037400 Glyma.13G045200 Glyma.13G046800 Glyma.13G054700 Glyma.13G064100 Glyma.13G074500 Glyma.13G078700 Glyma.13G081900 Glyma.13G098800 Glyma.13G106300 Glyma.13G106700 Glyma.13G109600 Glyma.13G117400 Glyma.13G125000 Glyma.13G132500 Glyma.13G133100 Glyma.13G133800 Glyma.13G145600 Glyma.13G145900 Glyma.13G146900 Glyma.13G149200 Glyma.13G164300 Glyma.13G172300
Glyma.13G172700 Glyma.13G196200 Glyma.13G198700 Glyma.13G201500 Glyma.13G207400 Glyma.13G212100 Glyma.13G212800 Glyma.13G224800 Glyma.13G226400 Glyma.13G228100 Glyma.13G228300 Glyma.13G241300 Glyma.13G241700 Glyma.13G245200 Glyma.13G270400 Glyma.13G276600 Glyma.13G281400 Glyma.13G284200 Glyma.13G287100 Glyma.13G299500 Glyma.13G299900 Glyma.13G302000 Glyma.13G303000 Glyma.13G309000 Glyma.13G317000
Glyma.13G318800 Glyma.13G328900 Glyma.13G329800 Glyma.13G330400 Glyma.13G337800 Glyma.13G343400 Glyma.13G346200 Glyma.13G347700 Glyma.13G350900 Glyma.13G352000 Glyma.13G353100 Glyma.13G361800 Glyma.13G362800 Glyma.13G370100 Glyma.13G372100 Glyma.14G000900 Glyma.14G004200 Glyma.14G007700 Glyma.14G008600 Glyma.14G022000 Glyma.14G023900 Glyma.14G040600 Glyma.14G046500 Glyma.14G049400 Glyma.14G052600
Glyma.14G057200 Glyma.14G059600 Glyma.14G061300 Glyma.14G063500 Glyma.14G064300 Glyma.14G089300 Glyma.14G096700 Glyma.14G099900 Glyma.14G109600 Glyma.14G128000 Glyma.14G129100 Glyma.14G130100 Glyma.14G135600 Glyma.14G149600 Glyma.14G150200 Glyma.14G150300 Glyma.14G151000 Glyma.14G167100 Glyma.14G171300 Glyma.14G172200 Glyma.14G172500 Glyma.14G180200 Glyma.14G189600 Glyma.14G191900 Glyma.14G195700
Glyma.14G195800 Glyma.14G197500 Glyma.14G210700 Glyma.14G216000 Glyma.14G217700 Glyma.14G219100 Glyma.14G221100 Glyma.15G015200 Glyma.15G020500 Glyma.15G023700 Glyma.15G026400 Glyma.15G027400 Glyma.15G040900 Glyma.15G043200 Glyma.15G043300 Glyma.15G044200 Glyma.15G047200 Glyma.15G047800 Glyma.15G048200 Glyma.15G049300 Glyma.15G050900 Glyma.15G061500 Glyma.15G066600 Glyma.15G084200 Glyma.15G084500
Glyma.15G084600 Glyma.15G089800 Glyma.15G090500 Glyma.15G093500 Glyma.15G095900 Glyma.15G103600 Glyma.15G106000 Glyma.15G106700 Glyma.15G108300 Glyma.15G109800 Glyma.15G120100 Glyma.15G122000 Glyma.15G126600 Glyma.15G128100 Glyma.15G131500 Glyma.15G141000 Glyma.15G150000 Glyma.15G155900 Glyma.15G156900 Glyma.15G157800 Glyma.15G158000 Glyma.15G161500 Glyma.15G162400 Glyma.15G162500 Glyma.15G167500
Glyma.15G177500 Glyma.15G183400 Glyma.15G194500 Glyma.15G195400 Glyma.15G202200 Glyma.15G209800 Glyma.15G217200 Glyma.15G219000 Glyma.15G232700 Glyma.15G236100 Glyma.15G242700 Glyma.15G256200 Glyma.15G256800 Glyma.15G266600 Glyma.15G268000 Glyma.15G276100 Glyma.16G002500 Glyma.16G016900 Glyma.16G030800 Glyma.16G032000 Glyma.16G032300 Glyma.16G038500 Glyma.16G042500 Glyma.16G046800 Glyma.16G048400
Glyma.16G049600 Glyma.16G053300 Glyma.16G060400 Glyma.16G074500 Glyma.16G079900 Glyma.16G086600 Glyma.16G097700 Glyma.16G103400 Glyma.16G109200 Glyma.16G109500 Glyma.16G110000 Glyma.16G113700 Glyma.16G114100 Glyma.16G117400 Glyma.16G117500 Glyma.16G118100 Glyma.16G118500 Glyma.16G120200 Glyma.16G122800 Glyma.16G129000 Glyma.16G138100 Glyma.16G148600 Glyma.16G156800 Glyma.16G158600 Glyma.16G163400
Glyma.16G167400 Glyma.16G170400 Glyma.16G178300 Glyma.16G182200 Glyma.16G193900 Glyma.16G196100 Glyma.16G204000 Glyma.16G205200 Glyma.16G216600 Glyma.17G002400 Glyma.17G032900 Glyma.17G033200 Glyma.17G042400 Glyma.17G052600 Glyma.17G056600 Glyma.17G057100 Glyma.17G057200 Glyma.17G061200 Glyma.17G065500 Glyma.17G076100 Glyma.17G078300 Glyma.17G081200 Glyma.17G084900 Glyma.17G089700 Glyma.17G090100
Glyma.17G109300 Glyma.17G110100 Glyma.17G110500 Glyma.17G119000 Glyma.17G126100 Glyma.17G126200 Glyma.17G127200 Glyma.17G141700 Glyma.17G145300 Glyma.17G145900 Glyma.17G150500 Glyma.17G153600 Glyma.17G154400 Glyma.17G154700 Glyma.17G161400 Glyma.17G166000 Glyma.17G172200 Glyma.17G175900 Glyma.17G188400 Glyma.17G195000 Glyma.17G195100 Glyma.17G202200 Glyma.17G202700 Glyma.17G207200 Glyma.17G216400
Glyma.17G223500 Glyma.17G235600 Glyma.17G238400 Glyma.17G248400 Glyma.17G251000 Glyma.17G253000 Glyma.17G258300 Glyma.17G261300 Glyma.18G000500 Glyma.18G005300 Glyma.18G008300 Glyma.18G014400 Glyma.18G024300 Glyma.18G038300 Glyma.18G039000 Glyma.18G039300 Glyma.18G042200 Glyma.18G044200 Glyma.18G048700 Glyma.18G049700 Glyma.18G050600 Glyma.18G052200 Glyma.18G055900 Glyma.18G078200 Glyma.18G084600
Glyma.18G096900 Glyma.18G099700 Glyma.18G117300 Glyma.18G121600 Glyma.18G125800 Glyma.18G130900 Glyma.18G131200 Glyma.18G140200 Glyma.18G141800 Glyma.18G142600 Glyma.18G152900 Glyma.18G165000 Glyma.18G165100 Glyma.18G165400 Glyma.18G170700 Glyma.18G177200 Glyma.18G177400 Glyma.18G180500 Glyma.18G200200 Glyma.18G201700 Glyma.18G209200 Glyma.18G211900 Glyma.18G221500 Glyma.18G221800 Glyma.18G224500
Glyma.18G226100 Glyma.18G228700 Glyma.18G231300 Glyma.18G235500 Glyma.18G236900 Glyma.18G242500 Glyma.18G260900 Glyma.18G269200 Glyma.18G276700 Glyma.18G279100 Glyma.18G282200 Glyma.18G296400 Glyma.18G297300 Glyma.18G299200 Glyma.19G009200 Glyma.19G009300 Glyma.19G014500 Glyma.19G015500 Glyma.19G018100 Glyma.19G024700 Glyma.19G025900 Glyma.19G037000 Glyma.19G042100 Glyma.19G045700 Glyma.19G051100
Glyma.19G052900 Glyma.19G058000 Glyma.19G058200 Glyma.19G058300 Glyma.19G058600 Glyma.19G059300 Glyma.19G072000 Glyma.19G076700 Glyma.19G081500 Glyma.19G083700 Glyma.19G084800 Glyma.19G088900 Glyma.19G109400 Glyma.19G111400 Glyma.19G114300 Glyma.19G114700 Glyma.19G117500 Glyma.19G118000 Glyma.19G128800 Glyma.19G132700 Glyma.19G137600 Glyma.19G139900 Glyma.19G147300 Glyma.19G155200 Glyma.19G157300
Glyma.19G165900 Glyma.19G169200 Glyma.19G195900 Glyma.19G199100 Glyma.19G206200 Glyma.19G207200 Glyma.19G207900 Glyma.19G209900 Glyma.19G219800 Glyma.19G222400 Glyma.19G230600 Glyma.19G235200 Glyma.19G238200 Glyma.19G250400 Glyma.19G253100 Glyma.19G256100 Glyma.19G261300 Glyma.19G261600 Glyma.20G000400 Glyma.20G003600 Glyma.20G006900 Glyma.20G014300 Glyma.20G022400 Glyma.20G022600 Glyma.20G023600
Glyma.20G023900 Glyma.20G035200 Glyma.20G048700 Glyma.20G049700 Glyma.20G059200 Glyma.20G061200 Glyma.20G067600 Glyma.20G068600 Glyma.20G068800 Glyma.20G073100 Glyma.20G075000 Glyma.20G076700 Glyma.20G079400 Glyma.20G082200 Glyma.20G099000 Glyma.20G111300 Glyma.20G116200 Glyma.20G117400 Glyma.20G121100 Glyma.20G127700 Glyma.20G139700 Glyma.20G141200 Glyma.20G143700 Glyma.20G147300 Glyma.20G158300
Glyma.20G166500 Glyma.20G177200 Glyma.20G180500 Glyma.20G189100 Glyma.20G189600 Glyma.20G194100 Glyma.20G196500 Glyma.20G199000 Glyma.20G216600 Glyma.20G228100 Glyma.20G239200 Glyma.20G242000 Glyma.20G249200 Glyma.U001100 Glyma.U001900 Glyma.U008400 Glyma.U015200 Glyma.U018400 Glyma.U019700 Glyma.U025300 Glyma.U028200 Glyma.U031000 Glyma.U037200 Glyma.U042900 Glyma.U043900

Regulon: Glyma.19G199200 targets
